N(7)-methylguanine-tRNA biosynthesis in Cryoendolithus antarcticus

Class: tRNA modification. Proteins placed by automatic annotation (unreviewed entries).

Member: tRNA (guanine(46)-N(7))-methyltransferase (EC 2.1.1.33). Genes: TRM8 (B0A48_07969, A0A1V8T113), TRM8 (B0A48_02717, A0A1V8TLG7)
  guanosine(46) in tRNA + S-adenosyl-L-methionine = N(7)-methylguanosine(46) in tRNA + S-adenosyl-L-homocysteine [RHEA:42708]
Other members. Genes: B0A48_16777 (A0A1V8SDL1), B0A48_14315 (A0A1V8SJM2)
